# Taurine and hypotaurine metabolism - Candidatus Parvibacillus calidus
KEGG pathway pcau00430
Organism: Candidatus Parvibacillus calidus (Prokaryotes > Bacteria > Bacteroidota > Parvibacillus)
The steps and any description are KEGG's general ones. This genome's genes are matched to them by orthology.
Only part of this genome's gene assignments is listed here.
Class: Metabolism > Metabolism of other amino acids

Reactions
* Taurine => 5-L-Glutamyl-taurine. (5-L-Glutamyl)-peptide + Taurine <=> Peptide + 5-L-Glutamyl-taurine (R01687, EC 2.3.2.2). Catalysed by gamma-glutamyltranspeptidase / glutathione hydrolase: ggt (HWD63_02120).
